Ubiquinone biosynthesis in Cryptobacterium curtum DSM 15641

Genome GCF_000023845.1 (Actinomycetota); 1 of 9 orthologous groups present.

- AarF, Probable protein kinase of UbiI (COG0661): CCUR_RS05370 (WP_012803460.1, 550 aa)
Not found in this genome: UbiC (COG3161), UbiA (COG0382), UbiD (COG0043), UbiX (COG0163), UbiH (COG0654), UbiG (COG2227), COQ7 (COG2941), COQ4 (COG5031)
